Clusters of the STRING functional association network
Organism: Caenorhabditis elegans

Mostly uncharacterized, incl. Domain of unknown function (DUF4473), and KCNQ voltage-gated potassium channel: AC7.3, str-76, C01G10.5, C10G11.1, C11D2.3, math-13, C17F4.7, C24D10.5, kqt-1, srw-85, fbxa-172, fbxa-176, ilys-5, srv-19, srv-21, M02G9.2, M02H5.8, lips-5, dct-16, Y45G12C.10, lgc-8, ZK813.6, gcy-4
Mostly uncharacterized, incl. Destabilase, and Uncharacterized protein ZC21.8: AC7.3, str-76, C01G10.5, C10G11.1, C11D2.3, math-13, srw-85, fbxa-172, fbxa-176, ilys-5, srv-21, lips-5, dct-16
Mixed, incl. Uncharacterized protein ZC21.8, and Lipase (class 2): AC7.3, str-76, C01G10.5, C10G11.1, C11D2.3, fbxa-176, lips-5
Mixed, incl. Protein of unknown function DUF1096, and Domain of unknown function (DUF4473): C17F4.7, C24D10.5, M02G9.2, M02H5.8, Y45G12C.10, lgc-8
Mostly uncharacterized, incl. Methyltransferase domain, and Ion transporter-like, CBS domain: bath-20, str-257, ugt-63, oac-5, cyp-25A1, F16G10.14, srv-22, srx-76, cnnm-5, R13H9.5, srh-112, comt-4
Mixed, incl. Nose resistant-to-fluoxetine protein, N-terminal, and 7TM GPCR, serpentine receptor class v (Srv): str-257, oac-5, F16G10.14, srv-22, srx-76, srh-112
FCH domain, and NRAGE signals death through JNK: toca-1, F22E12.1, sdpn-1, ephx-1, Y106G6H.14
Mixed, incl. Chitin binding domain, and HYR domain: clec-2, lmd-4, clec-1, clec-180, clec-78, lmd-5
Mostly uncharacterized, incl. S27a-like superfamily, and PLD-like domain: C01G6.3, C05C9.3, ugt-60, srr-6, srt-28, C41G6.13, C45B2.2, F33H12.6, F53B2.8, F57A8.1, fbxa-102, K08C9.7, R02C2.6, R06C1.4, R08E5.3, str-96, nhr-109, pqn-70, str-30, col-162, Y38H6C.8, oac-55, Y51A2D.13, bath-36, nhr-247, ZK1053.1, ZK1053.2, ZK970.7
Mostly uncharacterized, incl. S27a-like superfamily, and PLD-like domain: C05C9.3, ugt-60, srr-6, C41G6.13, C45B2.2, F53B2.8, K08C9.7, R06C1.4, R08E5.3, nhr-109, pqn-70, Y51A2D.13, nhr-247, ZK970.7
Mixed, incl. PLD-like domain, and Methyltransferase domain: F53B2.8, R08E5.3, nhr-109, pqn-70, Y51A2D.13
Mixed, incl. S27a-like superfamily, and Caenorhabditis protein of unknown function, DUF267: srr-6, C41G6.13, C45B2.2, K08C9.7, nhr-247
Mostly uncharacterized, incl. Helitron helicase-like domain at N-terminus, and Protein of unknown function DUF1647: C01G6.3, srt-28, F33H12.6, F57A8.1, fbxa-102, R02C2.6, str-96, str-30, col-162, Y38H6C.8, oac-55, bath-36, ZK1053.1, ZK1053.2
Mixed, incl. Protein of unknown function DUF1647, and Nose resistant-to-fluoxetine protein, N-terminal: F57A8.1, str-30, col-162, oac-55, bath-36, ZK1053.1, ZK1053.2
Mixed, incl. Bromodomain, conserved site, and Negative regulation of MAPK pathway: C02F12.8, C09D4.2, F13C5.2, T23C6.4, Y54F10BM.3
Mixed, incl. FFAT motif binding, and Zinc finger, C3HC4 RING-type: C15F1.5, C17C3.5, C25G4.7, K12D12.4, R10E4.3, W08E3.4, ZK1098.6
Mixed, incl. Tetraspanin/Peripherin, and CD36 family: sra-2, tsp-11, tsp-17, tsp-2, tsp-1, scav-1, doxa-1, tsp-6, skpo-2, tsp-21, tsp-9, ttr-33, lec-4, srb-15, sup-17, tsp-16, scav-6, scav-4, skpo-3, F32A5.4, tsp-8, tsp-14, F43H9.4, bli-5, F52H2.4, tsp-4, tsp-15, duox-2, bli-3, srb-12, bli-4, lec-7, scav-5, T05B11.1, nex-2, tsp-10, tsp-12, tsp-7, tsp-13, tsp-3, tsp-5, scav-3, scav-2, mlt-7, ZK822.5
Tetraspanin/Peripherin, and Animal haem peroxidase: tsp-11, tsp-17, tsp-2, tsp-1, doxa-1, tsp-6, skpo-2, tsp-21, tsp-9, ttr-33, sup-17, tsp-16, skpo-3, F32A5.4, tsp-8, tsp-14, F43H9.4, bli-5, F52H2.4, tsp-4, tsp-15, duox-2, bli-3, bli-4, T05B11.1, nex-2, tsp-10, tsp-12, tsp-7, tsp-13, tsp-3, tsp-5, scav-3, scav-2, mlt-7, ZK822.5
Tetraspanin/Peripherin, and Animal haem peroxidase: tsp-11, tsp-17, doxa-1, tsp-6, skpo-2, tsp-21, tsp-9, sup-17, tsp-16, skpo-3, tsp-8, tsp-14, bli-5, F52H2.4, tsp-4, tsp-15, duox-2, bli-3, bli-4, nex-2, tsp-10, tsp-12, tsp-7, tsp-13, tsp-3, tsp-5, scav-3, scav-2, mlt-7, ZK822.5
Tetraspanin/Peripherin, and CD36 family: tsp-11, tsp-17, tsp-6, tsp-21, tsp-9, sup-17, tsp-16, tsp-14, tsp-4, nex-2, tsp-10, tsp-12, tsp-7, tsp-13, tsp-3, tsp-5, scav-3, scav-2
Tetraspanin/Peripherin, and CD36 family: sup-17, tsp-4, nex-2, tsp-12, tsp-7, tsp-13, tsp-3, tsp-5, scav-3, scav-2
CD36 family, and Tetraspanin/Peripherin: tsp-7, tsp-13, tsp-3, scav-3, scav-2
Tetraspanin, animals, and ADAM10/ADAM17 catalytic domain: sup-17, tsp-4, nex-2, tsp-12, tsp-5
Tetraspanin, EC2 domain superfamily: tsp-11, tsp-21, tsp-9, tsp-14, tsp-10
Animal haem peroxidase, and Sodium/solute symporter: doxa-1, skpo-2, skpo-3, tsp-8, F52H2.4, tsp-15, duox-2, bli-3, mlt-7, ZK822.5
Peptide cross-linking, and Tetraspanin, EC2 domain superfamily: doxa-1, tsp-8, tsp-15, bli-3, mlt-7
Mixed, incl. Fanconi anemia pathway, and HDR through Single Strand Annealing (SSA): lig-4, mus-81, com-1, xpf-1, csa-1, rcq-5, ercc-1, rpa-1, wrn-1, polk-1, F32B4.1, mus-101, dna-2, exo-1, polh-1, csb-1, slx-1, eme-1, xpg-1, rpa-4, pms-2, msh-2, xpa-1, rpa-2, R03H10.7, cku-80, exo-3, nth-1, him-6, him-18, rad-50, hsr-9, apn-1, atl-1, rmh-2, gen-1, mlh-1, polq-1, rad-54, Y116A8C.13, pif-1, Y37B11A.2, chk-1, rad-51, cku-70, msh-6, Y48C3A.14, atm-1, top-3, ung-1, chk-2, xpc-1, mre-11, rad-23, rev-1
Homologous recombination, and Homologous DNA Pairing and Strand Exchange: lig-4, com-1, rcq-5, rpa-1, wrn-1, mus-101, dna-2, exo-1, rpa-4, rpa-2, R03H10.7, cku-80, him-6, rad-50, hsr-9, atl-1, rmh-2, rad-54, Y116A8C.13, pif-1, chk-1, rad-51, cku-70, Y48C3A.14, atm-1, top-3, chk-2, mre-11
CD36 family, and Galectin: sra-2, scav-1, lec-4, scav-6, lec-7
Homologous DNA Pairing and Strand Exchange, and Non-homologous end-joining: lig-4, com-1, wrn-1, mus-101, dna-2, exo-1, cku-80, rad-50, hsr-9, atl-1, rad-54, Y116A8C.13, pif-1, chk-1, rad-51, cku-70, atm-1, chk-2, mre-11
Mixed, incl. Cysteine-rich secretory protein-related, and Calcium/phospholipid-binding: C04C11.1, C07A4.2, C07A4.3, zig-4, mcp-1, nex-3, scl-5, col-52, F09B9.5, scl-14, vap-1, gst-15, msd-2, msd-3, scl-11, scl-1, F57B7.2, F57F4.2, scl-12, scl-13, dig-1, oac-39, vap-2, lips-11, lips-13, T26C12.2, nex-1, ZK218.3, ZK742.4
Cysteine-rich secretory protein-related, and Calcium/phospholipid-binding: C04C11.1, C07A4.2, C07A4.3, mcp-1, nex-3, scl-5, F09B9.5, vap-1, msd-2, msd-3, scl-11, scl-1, F57B7.2, vap-2, nex-1, ZK742.4
Golgi-associated plant pathogenesis-related protein 1, SCP domain, and Venom allergen 5-like: C04C11.1, C07A4.2, C07A4.3, mcp-1, scl-5, F09B9.5, scl-11, scl-1, F57B7.2, ZK742.4
Golgi-associated plant pathogenesis-related protein 1, SCP domain, and CAP domain: C04C11.1, C07A4.2, F09B9.5, scl-11, F57B7.2
Mixed, incl. Non-homologous end-joining, and DNA translocase activity: lig-4, com-1, wrn-1, dna-2, exo-1, cku-80, rad-50, rad-54, Y116A8C.13, pif-1, rad-51, cku-70, mre-11
Mixed, incl. DNA translocase activity, and 5-3 DNA helicase activity: wrn-1, dna-2, exo-1, rad-54, Y116A8C.13, pif-1, rad-51
Calcium/phospholipid-binding, and Allergen V5/Tpx-1-related, conserved site: nex-3, vap-1, msd-2, msd-3, vap-2, nex-1
Mixed, incl. Lipase (class 2), and Venom allergen 5-like: zig-4, col-52, gst-15, F57F4.2, scl-12, scl-13, dig-1, oac-39, lips-11, lips-13, T26C12.2, ZK218.3
Mixed, incl. Immunoglobulin, and Regulation of commissural axon pathfinding by SLIT and ROBO: zig-4, scl-12, dig-1, lips-11, lips-13
Mostly uncharacterized, incl. Nematode fatty acid retinoid binding protein (Gp-FAR-1), and Cytochrome complex assembly: rgs-5, C01B10.8, ham-2, C15C8.4, C34C12.4, coel-1, C54E10.6, maco-1, F02A9.1, far-1, far-2, F09G2.2, F13G3.7, atrn-1, elp-1, F40E10.6, ptl-1, drr-1, ttr-1, fecl-1, M4.1, pha-2, M6.4, zig-6, sfxn-1.5, cchl-1, sre-12, atat-2, W09G3.7, Y53F4B.23, ddl-3, Y66D12A.10, Y75B8A.33, adm-4
